MapMan bin: Protein biosynthesis > ribosome biogenesis > small ribosomal subunit (SSU) > SSU proteome > component RPS29
Species: Cenchrus purpureus
Database: MapMan bin assignment (PLAZA 5.0)
Identifier: 17.1.3.1.31
Parent bin: Protein biosynthesis > ribosome biogenesis > small ribosomal subunit (SSU) > SSU proteome

Genes assigned to this bin (11):
- GWHGAORA000274
- GWHGAORA043325
- GWHGAORA009264
- GWHGAORA050763
- GWHGAORA019785
- GWHGAORA014039
- GWHGAORA014080
- GWHGAORA019798
- GWHGAORA035211
- GWHGAORA001003
- GWHGAORA050778
